A KEGG organism pathway
Organism: Plasmodium gaboni (Eukaryotes > Protists > Alveolates > Apicomplexans)
Genes are placed on KEGG's reference pathway by orthology. The organism may not use every step.
Only part of this genome's gene assignments is listed here.

[Genes]
* PGSY75_1014400: MO15-related protein kinase [K02202; EC 2.7.11.22, 2.7.11.23]
* PGSY75_0506200: TATA-box-binding protein [K03120]
* PGSY75_1244200: putative transcription factor Tfb2 [K03144]
* PGSY75_1037600: putative DNA repair helicase RAD25 [K10843; EC 5.6.2.4]
* PGSY75_0934100: putative DNA repair helicase RAD3 [K10844; EC 5.6.2.3]

The pathway described above: Basal transcription factors - Plasmodium gaboni
KEGG pathway pgab03022
Class: Genetic Information Processing > Transcription
